A KEGG organism pathway
Organism: Methylocapsa polymorpha (Prokaryotes > Bacteria > Alphaproteobacteria > Methylocapsa)
Derived from the reference map by orthology, which does not show that the pathway is active here.

[Reaction sequence 1]
(1) Acetyl-CoA + Oxaloacetate <=> Citrate. Citrate + CoA <=> Acetyl-CoA + H2O + Oxaloacetate (R00351, EC 2.3.3.1). Catalysed by citrate synthase: gltA (RZS28_05465).
(2) Citrate <=> Isocitrate. Citrate <=> cis-Aconitate + H2O (R01325, EC 4.2.1.3). Catalysed by aconitate hydratase A / 2-methylisocitrate dehydratase: acnA (RZS28_04440). Then: Isocitrate <=> cis-Aconitate + H2O (R01900, EC 4.2.1.3). Catalysed by aconitate hydratase A / 2-methylisocitrate dehydratase: acnA. Alternatively: Citrate <=> Isocitrate (R01324, EC 4.2.1.3). Catalysed by aconitate hydratase A / 2-methylisocitrate dehydratase: acnA.
(3) Isocitrate => 2-Oxoglutarate. Isocitrate + NADP+ <=> Oxalosuccinate + NADPH + H+ (R01899, EC 1.1.1.42). Catalysed by isocitrate dehydrogenase: RZS28_16200. Then: Oxalosuccinate <=> 2-Oxoglutarate + CO2 (R00268, EC 1.1.1.42). Catalysed by isocitrate dehydrogenase: RZS28_16200. Alternatively: Isocitrate + NADP+ <=> 2-Oxoglutarate + CO2 + NADPH + H+ (R00267, EC 1.1.1.42). Catalysed by isocitrate dehydrogenase: RZS28_16200.
(4) 2-Oxoglutarate + Enzyme N6-(lipoyl)lysine => [Dihydrolipoyllysine-residue succinyltransferase] S-succinyldihydrolipoyllysine. 2-Oxoglutarate + Thiamin diphosphate <=> 3-Carboxy-1-hydroxypropyl-ThPP + CO2 (R00621, EC 1.2.4.2). Catalysed by 2-oxoglutarate dehydrogenase E1 component: RZS28_04575. Then: 3-Carboxy-1-hydroxypropyl-ThPP + Enzyme N6-(lipoyl)lysine <=> [Dihydrolipoyllysine-residue succinyltransferase] S-succinyldihydrolipoyllysine + Thiamin diphosphate (R03316, EC 1.2.4.2). Catalysed by 2-oxoglutarate dehydrogenase E1 component: RZS28_04575. Alternatively: 2-Oxoglutarate + Enzyme N6-(lipoyl)lysine <=> [Dihydrolipoyllysine-residue succinyltransferase] S-succinyldihydrolipoyllysine + CO2 (R01700, EC 1.2.4.2). Catalysed by 2-oxoglutarate dehydrogenase E1 component: RZS28_04575.
(5) [Dihydrolipoyllysine-residue succinyltransferase] S-succinyldihydrolipoyllysine <=> Succinyl-CoA + Enzyme N6-(dihydrolipoyl)lysine. Succinyl-CoA + Enzyme N6-(dihydrolipoyl)lysine <=> CoA + [Dihydrolipoyllysine-residue succinyltransferase] S-succinyldihydrolipoyllysine (R02570, EC 2.3.1.61). Catalysed by 2-oxoglutarate dehydrogenase E2 component (dihydrolipoamide succinyltransferase): odhB (RZS28_04580).
(6) Enzyme N6-(dihydrolipoyl)lysine <=> Enzyme N6-(lipoyl)lysine. Enzyme N6-(dihydrolipoyl)lysine + NAD+ <=> Enzyme N6-(lipoyl)lysine + NADH + H+ (R07618, EC 1.8.1.4). Catalysed by dihydrolipoyl dehydrogenase: lpdA (RZS28_04595), lpdA (RZS28_16770).
(7) Succinyl-CoA <=> Succinate. ATP + Succinate + CoA <=> ADP + Orthophosphate + Succinyl-CoA (R00405, EC 6.2.1.5). Catalysed by succinyl-CoA synthetase alpha subunit: sucD (RZS28_04565); succinyl-CoA synthetase beta subunit: sucC (RZS28_04560). Alternatively: Succinyl-CoA + Acetate <=> Acetyl-CoA + Succinate (R10343, EC 2.8.3.18). Catalysed by succinyl-CoA:acetate CoA-transferase: RZS28_13245.
(8) Succinate <=> Fumarate. Quinone + Succinate <=> Hydroquinone + Fumarate (R02164, EC 1.3.5.1). Catalysed by succinate dehydrogenase flavoprotein subunit: sdhA (RZS28_13365); succinate dehydrogenase iron-sulfur subunit: RZS28_13355; succinate dehydrogenase cytochrome b subunit: sdhC (RZS28_13375); succinate dehydrogenase membrane anchor subunit: sdhD (RZS28_13370).
(9) Fumarate <=> (S)-Malate. (S)-Malate <=> Fumarate + H2O (R01082, EC 4.2.1.2). Catalysed by fumarate hydratase, class I: RZS28_15615; fumarate hydratase, class II: fumC (RZS28_00375).
(10) (S)-Malate <=> Oxaloacetate. (S)-Malate + NAD+ <=> Oxaloacetate + NADH + H+ (R00342, EC 1.1.1.37). Catalysed by malate dehydrogenase: mdh (RZS28_04555).

[Reaction sequence 2]
(1) Pyruvate + Thiamin diphosphate => 2-(alpha-Hydroxyethyl)thiamine diphosphate. Pyruvate + Thiamin diphosphate <=> 2-(alpha-Hydroxyethyl)thiamine diphosphate + CO2 (R00014, EC 1.2.4.1). Catalysed by pyruvate dehydrogenase E1 component subunit alpha: pdhA (RZS28_16790); pyruvate dehydrogenase E1 component subunit beta: RZS28_16785.
(2) 2-(alpha-Hydroxyethyl)thiamine diphosphate + Enzyme N6-(lipoyl)lysine <=> [Dihydrolipoyllysine-residue acetyltransferase] S-acetyldihydrolipoyllysine + Thiamin diphosphate (R03270, EC 1.2.4.1). Catalysed by pyruvate dehydrogenase E1 component subunit alpha: pdhA; pyruvate dehydrogenase E1 component subunit beta: RZS28_16785.
(3) [Dihydrolipoyllysine-residue acetyltransferase] S-acetyldihydrolipoyllysine <=> Acetyl-CoA + Enzyme N6-(dihydrolipoyl)lysine. Acetyl-CoA + Enzyme N6-(dihydrolipoyl)lysine <=> CoA + [Dihydrolipoyllysine-residue acetyltransferase] S-acetyldihydrolipoyllysine (R02569, EC 2.3.1.12). Catalysed by pyruvate dehydrogenase E2 component (dihydrolipoyllysine-residue acetyltransferase): RZS28_16775.
* Alternative to steps 1-3: Pyruvate => Acetyl-CoA. Pyruvate + CoA + NAD+ <=> Acetyl-CoA + CO2 + NADH + H+ (R00209, EC 1.2.1.104). Catalysed by pyruvate dehydrogenase E1 component subunit alpha: pdhA; pyruvate dehydrogenase E1 component subunit beta: RZS28_16785; dihydrolipoyl dehydrogenase: lpdA; pyruvate dehydrogenase E2 component (dihydrolipoyllysine-residue acetyltransferase): RZS28_16775.
(4) Enzyme N6-(dihydrolipoyl)lysine <=> Enzyme N6-(lipoyl)lysine. Reaction R07618 (lpdA), as in step 6 of reaction sequence 1.

[Further reactions]
* Oxaloacetate => Phosphoenolpyruvate. ATP + Oxaloacetate <=> ADP + Phosphoenolpyruvate + CO2 (R00341, EC 4.1.1.49). Catalysed by phosphoenolpyruvate carboxykinase (ATP): RZS28_12235.
* Pyruvate => Oxaloacetate. ATP + Pyruvate + HCO3- <=> ADP + Orthophosphate + Oxaloacetate (R00344, EC 6.4.1.1). Catalysed by pyruvate carboxylase: pyc (RZS28_12335).

The pathway described above: Citrate cycle (TCA cycle) - Methylocapsa polymorpha
KEGG pathway mpol00020
Class: Metabolism > Carbohydrate metabolism

[Modules complete in this genome]
* Citrate cycle, first carbon oxidation, oxaloacetate => 2-oxoglutarate (M00010)
* Citrate cycle, second carbon oxidation, 2-oxoglutarate => oxaloacetate (M00011)
* Gluconeogenesis, oxaloacetate => fructose-6P (M00003)
* Citrate cycle (TCA cycle, Krebs cycle) (M00009)
* Pyruvate oxidation, pyruvate => acetyl-CoA (M00307)
